CTP biosynthesis via de novo pathway in Salibacterium halotolerans

Class: Pyrimidine metabolism. Proteins placed by automatic annotation (unreviewed entries).

Sub-pathway: UDP from UMP (UMPK route)
Step 1 of 1: UMP kinase (EC 2.7.4.22). Genes: pyrH (SAMN05518683_102221, A0A1I5MHL5)
  UMP + ATP = UDP + ADP [RHEA:24400]

Sub-pathway: CTP from UDP
Step 2 of 2: CTP synthase (glutamine hydrolyzing) (EC 6.3.4.2). Genes: pyrG (SAMN05518683_11525, A0A1I5V4W0)
  UTP + L-glutamine + ATP + H2O = CTP + L-glutamate + ADP + phosphate + 2 H(+) [RHEA:26426]
  UTP + NH4(+) + ATP = CTP + ADP + phosphate + 2 H(+) [RHEA:16597]
  L-glutamine + H2O = L-glutamate + NH4(+) [RHEA:15889]
